# Glycerolipid metabolism - Bacillus sp. Y1
KEGG pathway bacq00561
Organism: Bacillus sp. Y1 (Prokaryotes > Bacteria > Bacilli > Bacillus)
Derived from the reference map by orthology, which does not show that the pathway is active here.
Class: Metabolism > Lipid metabolism

[Reactions]
- 1-Acyl-sn-glycerol 3-phosphate => Phosphatidate. Phosphatidate + CoA <=> 1-Acyl-sn-glycerol 3-phosphate + Acyl-CoA (R02241, EC 2.3.1.51). Catalysed by 1-acyl-sn-glycerol-3-phosphate acyltransferase: DOE78_15540, DOE78_16170.
- Glycerol => sn-Glycerol 3-phosphate. ATP + Glycerol <=> ADP + sn-Glycerol 3-phosphate (R00847, EC 2.7.1.30). Catalysed by glycerol kinase: glpK (DOE78_15185).
- Acyl phosphate + sn-Glycerol 3-phosphate => 1-Acyl-sn-glycerol 3-phosphate. Acyl phosphate + sn-Glycerol 3-phosphate <=> 1-Acyl-sn-glycerol 3-phosphate + Orthophosphate (R12241, EC 2.3.1.275). Catalysed by acyl phosphate:glycerol-3-phosphate acyltransferase: DOE78_01230, DOE78_13530.
- 1,2-Diacyl-sn-glycerol => Phosphatidate. ATP + 1,2-Diacyl-sn-glycerol <=> ADP + Phosphatidate (R02240, EC 2.7.1.107). Catalysed by diacylglycerol kinase (ATP): DOE78_01995.
- Diglucosyldiacylglycerol => Glycerophosphoglycoglycerolipid. Phosphatidylglycerol + Diglucosyldiacylglycerol <=> 1,2-Diacyl-sn-glycerol + Glycerophosphoglycoglycerolipid (R05081, EC 2.7.8.20). Catalysed by lipoteichoic acid synthase: DOE78_13305, DOE78_17120.
- Digalactosyl-diacylglycerol => 1,2-Diacyl-3-beta-D-galactosyl-sn-glycerol. Digalactosyl-diacylglycerol + H2O <=> 1,2-Diacyl-3-beta-D-galactosyl-sn-glycerol + D-Galactose (R04470, EC 3.2.1.22). Catalysed by alpha-galactosidase: DOE78_11885; alpha-galactosidase: DOE78_22495.
- 1,2-Diacyl-sn-glycerol => 1,2-Diacyl-3-alpha-D-glucosyl-sn-glycerol. UDP-glucose + 1,2-Diacyl-sn-glycerol <=> UDP + 1,2-Diacyl-3-alpha-D-glucosyl-sn-glycerol (R10850, EC 2.4.1.337). Catalysed by 1,2-diacylglycerol 3-alpha-glucosyltransferase: DOE78_20270.
- alpha-Kojibiosyldiacylglycerol => Glycerophosphoglycoglycerolipid. Phosphatidylglycerol + alpha-Kojibiosyldiacylglycerol <=> 1,2-Diacyl-sn-glycerol + Glycerophosphoglycoglycerolipid (R10849, EC 2.7.8.20). Catalysed by lipoteichoic acid synthase: DOE78_13305, DOE78_17120.
- D-Glyceraldehyde <=> D-Glycerate. D-Glyceraldehyde + NAD+ + H2O <=> D-Glycerate + NADH + H+ (R01752, EC 1.2.1.3). Catalysed by aldehyde dehydrogenase (NAD+): DOE78_08980, DOE78_10560, DOE78_11680, DOE78_14500.
- D-Glycerate => 2-Phospho-D-glycerate. D-Glycerate + ATP <=> 2-Phospho-D-glycerate + ADP (R08572, EC 2.7.1.165). Catalysed by glycerate 2-kinase: DOE78_03705.
- Glycerol <=> D-Glyceraldehyde. Glycerol + NADP+ <=> D-Glyceraldehyde + NADPH + H+ (R01041, EC 1.1.1.2). Catalysed by alcohol dehydrogenase (NADP+): DOE78_02735.
- Acyl-[acyl-carrier protein] => Acyl phosphate. Acyl-[acyl-carrier protein] + Orthophosphate <=> Acyl phosphate + Acyl-carrier protein (R12240, EC 2.3.1.274). Catalysed by phosphate acyltransferase: DOE78_08005.
